# Cell cycle organisation > mitosis and meiosis > sister chromatid separation > cohesin loading

Organism: Musa acuminata
Source: MapMan bin assignment (PLAZA 5.0)

Cell cycle organisation > mitosis and meiosis > sister chromatid separation > cohesin loading > SCC2-SCC4 adherin complex (2):
Ma05_g01420, Ma09_g07070

Cell cycle organisation > mitosis and meiosis > sister chromatid separation > cohesin loading > adherin-recruiting kinase (CDC7) (1):
Ma04_g35410

Identifier: 13.3.4.2
Parent bin: Cell cycle organisation > mitosis and meiosis > sister chromatid separation
Child terms with annotated genes: Cell cycle organisation > mitosis and meiosis > sister chromatid separation > cohesin loading > SCC2-SCC4 adherin complex (2); Cell cycle organisation > mitosis and meiosis > sister chromatid separation > cohesin loading > adherin-recruiting kinase (CDC7) (1)
